Organism: Micromonas commoda
Source: MapMan bin assignment (PLAZA 5.0)

NADPH:cytochrome reductase (1):
MCO01G527

MapMan bin: Cell wall organisation > lignin > monolignol biosynthesis > Cyt-P450 hydroxylase electron supply
Identifier: 21.6.1.10
Parent bin: Cell wall organisation > lignin > monolignol biosynthesis
Child terms with annotated genes: Cell wall organisation > lignin > monolignol biosynthesis > Cyt-P450 hydroxylase electron supply > NADPH:cytochrome P450 reductase (CPR) (1)
